MapMan bin: Coenzyme metabolism > NAD/NADP biosynthesis > de-novo pathway > quinolinate phosphoribosyl transferase
Species: Saccharum spontaneum
Database: MapMan bin assignment (PLAZA 5.0)
Identifier: 7.9.1.3
Parent bin: Coenzyme metabolism > NAD/NADP biosynthesis > de-novo pathway

Genes assigned to this bin (3):
- Sspon.02G0008290-1A
- Sspon.02G0008290-2B
- Sspon.02G0008290-3C
